Fructose and mannose metabolism - Theileria equi
KEGG pathway beq00051
Organism: Theileria equi (Eukaryotes > Protists > Alveolates > Apicomplexans)
Genes are placed on KEGG's reference pathway by orthology. The organism may not use every step.
Class: Metabolism > Carbohydrate metabolism

## GDP-Man biosynthesis, Man => GDP-Man (module M01015, complete in this genome)
1) D-Mannose => D-Mannose 6-phosphate. ATP + D-Mannose <=> ADP + D-Mannose 6-phosphate (R01326, EC 2.7.1.1). Catalysed by hexokinase: BEWA_001960, BEWA_034110.
2) D-Mannose 6-phosphate <=> D-Mannose 1-phosphate (R01818, EC 5.4.2.8). Catalysed by phosphomannomutase: BEWA_038860.
3) D-Mannose 1-phosphate => GDP-mannose. GTP + D-Mannose 1-phosphate <=> Diphosphate + GDP-mannose (R00885, EC 2.7.7.13). Catalysed by mannose-1-phosphate guanylyltransferase: BEWA_024620.

## Further reactions
D-Fructose 6-phosphate <=> D-Mannose 6-phosphate. D-Mannose 6-phosphate <=> D-Fructose 6-phosphate (R00772, EC 5.3.1.8). Catalysed by mannose-6-phosphate isomerase: BEWA_011360.
D-Fructose => D-Fructose 6-phosphate. ATP + D-Fructose <=> ADP + D-Fructose 6-phosphate (R00760, EC 2.7.1.1). Catalysed by hexokinase: BEWA_001960, BEWA_034110.
D-Fructose 6-phosphate => D-Fructose 1,6-bisphosphate. ATP + D-Fructose 6-phosphate <=> ADP + D-Fructose 1,6-bisphosphate (R00756, EC 2.7.1.11). Catalysed by 6-phosphofructokinase: BEWA_023820.
D-Fructose 1,6-bisphosphate <=> D-Glyceraldehyde 3-phosphate. D-Fructose 1,6-bisphosphate <=> Glycerone phosphate + D-Glyceraldehyde 3-phosphate (R01068, EC 4.1.2.13). Catalysed by fructose-bisphosphate aldolase, class I: BEWA_033730.
D-Glyceraldehyde 3-phosphate <=> Glycerone phosphate (R01015, EC 5.3.1.1). Catalysed by triosephosphate isomerase (TIM): BEWA_008430, BEWA_009290.
D-Fructose 1-phosphate <=> Glycerone phosphate + D-Glyceraldehyde (R02568, EC 4.1.2.13). Catalysed by fructose-bisphosphate aldolase, class I: BEWA_033730.
D-Sorbitol <=> alpha-D-Glucose. D-Sorbitol + NADP+ <=> alpha-D-Glucose + NADPH + H+ (R01787, EC 1.1.1.21). Catalysed by aldehyde reductase: BEWA_028550.

## Modules complete in this genome
GDP-Man biosynthesis, Man => GDP-Man (M01015)
GDP-Man biosynthesis, Fru-6P => GDP-Man (M01000)
